A KEGG organism pathway
Organism: Sinorhizobium medicae (Prokaryotes > Bacteria > Alphaproteobacteria > Sinorhizobium)
Genes are placed on KEGG's reference pathway by orthology. The organism may not use every step.

Genes:
* Smed_1113: serine O-acetyltransferase [K00640; EC 2.3.1.30]
* Smed_4946: Undecaprenyl-phosphate galactose phosphotransferase [K16566]
* Smed_4800: Undecaprenyl-phosphate galactose phosphotransferase [K16566]
* Smed_4957: glycosyl transferase family 2 [K16557; EC 2.4.-.-]
* Smed_4956: putative glucosyltransferase protein [K16558; EC 2.-.-.-]
* Smed_4958: glycosyl transferase family 2 [K16556; EC 2.4.-.-]
* Smed_4943: acyltransferase 3 [K16568]
* Smed_4959: glycosyl transferase family 2 [K16555; EC 2.4.-.-]
* Smed_4948: glycosyl transferase family 2 [K16564; EC 2.4.-.-]
* Smed_4950: glycosyl transferase family 2 [K16562; EC 2.4.-.-]
* Smed_4954: succinyltransferase protein [K16560]
* Smed_4949: ExoV-like protein [K16563]

This pathway is Exopolysaccharide biosynthesis - Sinorhizobium medicae.
KEGG pathway smd00543
Class: Metabolism > Glycan biosynthesis and metabolism

Extracellular polysaccharides or exopolysaccharides (EPS) are diverse macromolecules synthesized by microorganisms and secreted into the surrounding environment. Major parts of biofilms for bacterial communities are formed by exopolysaccharides, such as colonic acid, alginate, Psl polysaccharide, poly-N-acetyl-glucosamine and vibrio polysaccharide. Other examples of EPSs include amylovoran and stewartan in plant-pathogenic bacteria, as well as industrially used xanthan.
